AGORA2 Subdoligranulum variabile DSM 15176: Cholesterol metabolism
Organism: Subdoligranulum variabile DSM 15176
3 reactions and 4 genes.

reaction | equation | compartment | EC | gene rule | PMID
Dimethylallyltranstransferase | Dimethylallyl diphosphate + Isopentenyl diphosphate => Geranyl diphosphate + Diphosphate | cytosol | 2.5.1.1 | 411471.5.peg.3732 or 411471.5.peg.699 | -
Geranyltranstransferase | Geranyl diphosphate + Isopentenyl diphosphate => Farnesyl diphosphate + Diphosphate | cytosol | 2.5.1.10 | 411471.5.peg.3732 or 411471.5.peg.699 | -
Farnesyltranstransferase | Farnesyl diphosphate + Isopentenyl diphosphate => 2-trans,6-trans,10-trans-geranylgeranyl diphosphate(3-) + Diphosphate | cytosol | 2.5.1.29 | 411471.5.peg.3695 or 411471.5.peg.736 | -